A KEGG organism pathway
Organism: Cheilinus undulatus (humphead wrasse) (Eukaryotes > Animals > Fishes > other Teleostei)
Projected from a reference pathway through KEGG orthologs, so not all of it need apply to this organism.

Reaction sequence 1
(1) Pantothenate => D-4'-Phosphopantothenate. ATP + Pantothenate <=> ADP + D-4'-Phosphopantothenate (R03018, EC 2.7.1.33). Catalysed by type II pantothenate kinase: pank1a (121510678), pank2 (121526794).
(2) D-4'-Phosphopantothenate => (R)-4'-Phosphopantothenoyl-L-cysteine. ATP + D-4'-Phosphopantothenate + L-Cysteine <=> AMP + Diphosphate + (R)-4'-Phosphopantothenoyl-L-cysteine (R04230, EC 6.3.2.51). Catalysed by phosphopantothenate---cysteine ligase (ATP): ppcs (121528040).
(3) (R)-4'-Phosphopantothenoyl-L-cysteine => Pantetheine 4'-phosphate. (R)-4'-Phosphopantothenoyl-L-cysteine <=> Pantetheine 4'-phosphate + CO2 (R03269, EC 4.1.1.36). Catalysed by phosphopantothenoylcysteine decarboxylase: ppcdc (121514490).
(4) Pantetheine 4'-phosphate <=> Dephospho-CoA. ATP + Pantetheine 4'-phosphate <=> Diphosphate + Dephospho-CoA (R03035, EC 2.7.7.3). Catalysed by phosphopantetheine adenylyltransferase / dephospho-CoA kinase: coasy (121528896).
(5) Dephospho-CoA => CoA. ATP + Dephospho-CoA <=> ADP + CoA (R00130, EC 2.7.1.24). Catalysed by dephospho-CoA kinase: dcakd (121528206); phosphopantetheine adenylyltransferase / dephospho-CoA kinase: coasy.

Further reactions
L-Valine <=> 3-Methyl-2-oxobutanoic acid. L-Valine + 2-Oxoglutarate <=> 3-Methyl-2-oxobutanoic acid + L-Glutamate (R01214, EC 2.6.1.42). Catalysed by branched-chain amino acid aminotransferase: bcat1 (121505664), bcat2 (121529434).
3-Aminopropanal => beta-Alanine. 3-Aminopropanal + NAD+ + H2O <=> beta-Alanine + NADH + H+ (R00904, EC 1.2.1.3). Catalysed by aldehyde dehydrogenase (NAD+): aldh16a1 (121503448), 121513596, 121518780, 121518974, 121522990, 121527347.
Pantetheine 4'-phosphate <=> Dephospho-CoA. Dephospho-CoA + H2O <=> Pantetheine 4'-phosphate + AMP (R03036, EC 3.6.1.9). Catalysed by ectonucleotide pyrophosphatase/phosphodiesterase family member 1/3: enpp1 (121521328), 121523832.
CoA + Apo-[acyl-carrier protein] => Acyl-carrier protein + Adenosine 3',5'-bisphosphate. CoA + Apo-[acyl-carrier protein] <=> Adenosine 3',5'-bisphosphate + Acyl-carrier protein (R01625, EC 2.7.8.-). Catalysed by 4'-phosphopantetheinyl transferase: aasdhppt (121517658).
5,6-Dihydrouracil => 3-Ureidopropionate. 5,6-Dihydrouracil + H2O <=> 3-Ureidopropionate (R02269, EC 3.5.2.2). Catalysed by dihydropyrimidinase: dpys (121514335).
3-Ureidopropionate => beta-Alanine. 3-Ureidopropionate + H2O <=> beta-Alanine + CO2 + Ammonia (R00905, EC 3.5.1.6). Catalysed by beta-ureidopropionase: upb1 (121509925).
Pantetheine => Pantetheine 4'-phosphate. ATP + Pantetheine <=> ADP + Pantetheine 4'-phosphate (R02971, EC 2.7.1.33). Catalysed by type II pantothenate kinase: pank1a, pank2.
N-((R)-Pantothenoyl)-L-cysteine => (R)-4'-Phosphopantothenoyl-L-cysteine. ATP + N-((R)-Pantothenoyl)-L-cysteine <=> ADP + (R)-4'-Phosphopantothenoyl-L-cysteine (R04391, EC 2.7.1.33). Catalysed by type II pantothenate kinase: pank1a, pank2.

The pathway described above: Pantothenate and CoA biosynthesis - Cheilinus undulatus (humphead wrasse)
KEGG pathway cud00770
Class: Metabolism > Metabolism of cofactors and vitamins

Modules complete in this genome
Coenzyme A biosynthesis, pantothenate => CoA (M00120)
